A KEGG organism pathway
Organism: Vreelandella olivaria (Prokaryotes > Bacteria > other Gammaproteobacteria > Vreelandella)
Genes are placed on KEGG's reference pathway by orthology. The organism may not use every step.

[Reactions]
  epsilon-Caprolactone => 6-Hydroxyhexanoic acid. epsilon-Caprolactone + H2O <=> 6-Hydroxyhexanoic acid (R03751, EC 3.1.1.17). Catalysed by gluconolactonase: HORIV_46330.
  Adipyl-CoA => 5-Carboxy-2-pentenoyl-CoA. Adipyl-CoA + FAD <=> 5-Carboxy-2-pentenoyl-CoA + FADH2 (R06943, EC 1.3.99.-). Catalysed by acyl-CoA dehydrogenase: HORIV_34010.
  5-Carboxy-2-pentenoyl-CoA => (3S)-3-Hydroxyadipyl-CoA. 5-Carboxy-2-pentenoyl-CoA + H2O <=> (3S)-3-Hydroxyadipyl-CoA (R06942, EC 4.2.1.17). Catalysed by 3-hydroxyacyl-CoA dehydrogenase / enoyl-CoA hydratase / 3-hydroxybutyryl-CoA epimerase / enoyl-CoA isomerase: HORIV_42720.
  (3S)-3-Hydroxyadipyl-CoA => 3-Oxoadipyl-CoA. (3S)-3-Hydroxyadipyl-CoA + NAD+ <=> 3-Oxoadipyl-CoA + NADH + H+ (R06941, EC 1.1.1.35). Catalysed by 3-hydroxyacyl-CoA dehydrogenase / enoyl-CoA hydratase / 3-hydroxybutyryl-CoA epimerase / enoyl-CoA isomerase: HORIV_42720.

This pathway is Caprolactam degradation - Vreelandella olivaria.
KEGG pathway hol00930
Class: Metabolism > Xenobiotics biodegradation and metabolism
